Organism: Nibricoccus aquaticus HZ-65, genome GCF_002310495.1 (Verrucomicrobiota); 7 of 10 orthologous groups of one pathway present.

- AcoB, Pyruvate/2-oxoglutarate/acetoin dehydrogenase complex, dehydrogenase (E1) component, beta subunit (COG0022; EC 1.2.4.1): CMV30_RS00080 (WP_096054133.1, 325 aa), CMV30_RS01555 (WP_096054392.1, 677 aa)
  N(6)-[(R)-lipoyl]-L-lysyl-[protein] + pyruvate + H(+) = N(6)-[(R)-S(8)-acetyldihydrolipoyl]-L-lysyl-[protein] + CO2
- AceF, Pyruvate/2-oxoglutarate dehydrogenase complex, dihydrolipoamide acyltransferase (E2) component (COG0508; EC 2.3.1.12): CMV30_RS00085 (WP_096054134.1, 443 aa), CMV30_RS01955 (WP_096054460.1, 412 aa), CMV30_RS04670 (WP_096054936.1, 542 aa)
  N(6)-[(R)-dihydrolipoyl]-L-lysyl-[protein] + acetyl-CoA = N(6)-[(R)-S(8)-acetyldihydrolipoyl]-L-lysyl-[protein] + CoA
- PorA, Pyruvate:ferredoxin oxidoreductase or related 2-oxoacid:ferredoxin oxidoreductase, alpha subunit (COG0674; EC 1.2.7.1): CMV30_RS18240 (WP_096057359.1, 1207 aa)
  2 oxidized [2Fe-2S]-[ferredoxin] + pyruvate + CoA = 2 reduced [2Fe-2S]-[ferredoxin] + acetyl-CoA + CO2 + H(+)
- PorB, Pyruvate:ferredoxin oxidoreductase or related 2-oxoacid:ferredoxin oxidoreductase, beta subunit (COG1013; EC 1.2.7.1): CMV30_RS18240 (WP_096057359.1, 1207 aa)
  2 oxidized [2Fe-2S]-[ferredoxin] + pyruvate + CoA = 2 reduced [2Fe-2S]-[ferredoxin] + acetyl-CoA + CO2 + H(+)
- PorG, Pyruvate:ferredoxin oxidoreductase or related 2-oxoacid:ferredoxin oxidoreductase, gamma subunit (COG1014; EC 1.2.7.1): CMV30_RS18240 (WP_096057359.1, 1207 aa)
  2 oxidized [2Fe-2S]-[ferredoxin] + pyruvate + CoA = 2 reduced [2Fe-2S]-[ferredoxin] + acetyl-CoA + CO2 + H(+)
- AcoA, TPP-dependent pyruvate or acetoin dehydrogenase subunit alpha (COG1071; EC 1.2.4.1): CMV30_RS00075 (WP_096054132.1, 367 aa), CMV30_RS01555 (WP_096054392.1, 677 aa)
  N(6)-[(R)-lipoyl]-L-lysyl-[protein] + pyruvate + H(+) = N(6)-[(R)-S(8)-acetyldihydrolipoyl]-L-lysyl-[protein] + CO2
- PorD, Pyruvate:ferredoxin oxidoreductase or related 2-oxoacid:ferredoxin oxidoreductase, delta subunit (COG1144; EC 1.2.7.1): CMV30_RS18240 (WP_096057359.1, 1207 aa)
  2 oxidized [2Fe-2S]-[ferredoxin] + pyruvate + CoA = 2 reduced [2Fe-2S]-[ferredoxin] + acetyl-CoA + CO2 + H(+)
Not found in this genome: PflD (COG1882), AceE (COG2609), PDC1 (COG3961)

Pathway or system: Pyruvate oxidation.
